Fatty acid synthesis in Fusicatenibacter saccharivorans ERR1022307
Subsystem of AGORA2 Fusicatenibacter saccharivorans ERR1022307, a genome-scale metabolic model of Fusicatenibacter saccharivorans ERR1022307, version 2.01. It holds 77 reactions and 5 genes.

reaction | equation | compartment | EC | gene rule | PMID
3OAS100: 3-oxoacyl-[acyl-carrier-protein] synthase (n-C10:0) | H+ + Malonyl-[acyl-carrier protein] + Octanoyl-ACP (n-C8:0ACP) -> 3-Oxodecanoyl-[acyl-carrier protein] + acyl carrier protein + CO2 | cytosol | 2.3.1.41 | ERR1022307.contigs.RAST.CDS.3370 and ERR1022307.contigs.RAST.CDS.3375 | -
3OAR100: 3-oxoacyl-[acyl-carrier-protein] reductase (n-C10:0) | 3-Oxodecanoyl-[acyl-carrier protein] + H+ + NADPH <-> (R)-3-Hydroxydecanoyl-[acyl-carrier protein] + NADP+ | cytosol | 1.1.1.100 | ERR1022307.contigs.RAST.CDS.3374 or ERR1022307.contigs.RAST.CDS.2964 or ERR1022307.contigs.RAST.CDS.1331 | -
AACPS6: acyl-[acyl-carrier-protein] synthetase  (n-C18:0) | acyl carrier protein + ATP + octadecanoate (n-C18:0) -> AMP + Octadecanoyl-ACP (n-C18:0ACP) + Diphosphate | cytosol | 6.2.1.20 | - | -
3OAS10M11: 10-methyl-undecanoyl-ACPmalonyl-[acyl-carrier-protein] C-acyltransferase (decarboxylating) | 10-methyl-undecanoyl-ACP + H+ + Malonyl-[acyl-carrier protein] -> 12-methyl-3-oxo-tridecanoyl-ACP + acyl carrier protein + CO2 | cytosol | 2.3.1.41 | ERR1022307.contigs.RAST.CDS.3370 and ERR1022307.contigs.RAST.CDS.3375 | -
3OAR12M13: 12-methyl-3-oxo-tridecanoyl-ACPNADP+ oxidoreductase | 12-methyl-3-oxo-tridecanoyl-ACP + H+ + NADPH <-> 12-methyl-3-hydroxy-tridecanoyl-ACP + NADP+ | cytosol | 1.1.1.100 | ERR1022307.contigs.RAST.CDS.2964 or ERR1022307.contigs.RAST.CDS.3374 or ERR1022307.contigs.RAST.CDS.1331 | -
3OAS120: 3-oxoacyl-[acyl-carrier-protein] synthase (n-C12:0) | Decanoyl-ACP (n-C10:0ACP) + H+ + Malonyl-[acyl-carrier protein] -> 3-Oxododecanoyl-[acyl-carrier protein] + acyl carrier protein + CO2 | cytosol | 2.3.1.41 | ERR1022307.contigs.RAST.CDS.3370 and ERR1022307.contigs.RAST.CDS.3375 | -
3OAR120: 3-oxoacyl-[acyl-carrier-protein] reductase (n-C12:0) | 3-Oxododecanoyl-[acyl-carrier protein] + H+ + NADPH <-> (R)-3-Hydroxydodecanoyl-[acyl-carrier protein] + NADP+ | cytosol | 1.1.1.100 | ERR1022307.contigs.RAST.CDS.2964 or ERR1022307.contigs.RAST.CDS.3374 or ERR1022307.contigs.RAST.CDS.1331 | -
3OAS12M13: 12-methyl-tridecanoyl-ACPmalonyl-[acyl-carrier-protein] C-acyltransferase (decarboxylating) | 12-methyl-tridecanoyl-ACP + H+ + Malonyl-[acyl-carrier protein] -> 14-methyl-3-oxo-pentadecanoyl-ACP + acyl carrier protein + CO2 | cytosol | 2.3.1.41 | ERR1022307.contigs.RAST.CDS.3370 and ERR1022307.contigs.RAST.CDS.3375 | -
3OAR14M15: 14-methyl-3-oxo-pentadecanoyl-ACPNADP+ oxidoreductase | 14-methyl-3-oxo-pentadecanoyl-ACP + H+ + NADPH <-> 14-methyl-3-hydroxy-pentadecanoyl-ACP + NADP+ | cytosol | 1.1.1.100 | ERR1022307.contigs.RAST.CDS.3374 or ERR1022307.contigs.RAST.CDS.2964 or ERR1022307.contigs.RAST.CDS.1331 | -
3OAS140: 3-oxoacyl-[acyl-carrier-protein] synthase (n-C14:0) | Dodecanoyl-ACP (n-C12:0ACP) + H+ + Malonyl-[acyl-carrier protein] -> 3-Oxotetradecanoyl-[acyl-carrier protein] + acyl carrier protein + CO2 | cytosol | 2.3.1.41 | ERR1022307.contigs.RAST.CDS.3370 and ERR1022307.contigs.RAST.CDS.3375 | -
3OAR140: 3-oxoacyl-[acyl-carrier-protein] reductase (n-C14:0) | 3-Oxotetradecanoyl-[acyl-carrier protein] + H+ + NADPH <-> (R)-3-Hydroxytetradecanoyl-[acyl-carrier protein] + NADP+ | cytosol | 1.1.1.100 | ERR1022307.contigs.RAST.CDS.1331 or ERR1022307.contigs.RAST.CDS.3374 or ERR1022307.contigs.RAST.CDS.2964 | -
3OAS160: 3-oxoacyl-[acyl-carrier-protein] synthase (n-C16:0) | H+ + Malonyl-[acyl-carrier protein] + Myristoyl-ACP (n-C14:0ACP) -> 3-Oxohexadecanoyl-[acyl-carrier protein] + acyl carrier protein + CO2 | cytosol | 2.3.1.41 | ERR1022307.contigs.RAST.CDS.3370 and ERR1022307.contigs.RAST.CDS.3375 | -
3OAR160: 3-oxoacyl-[acyl-carrier-protein] reductase (n-C16:0) | 3-Oxohexadecanoyl-[acyl-carrier protein] + H+ + NADPH <-> R-3-hydroxypalmitoyl-[acyl-carrier protein] + NADP+ | cytosol | 1.1.1.100 | ERR1022307.contigs.RAST.CDS.2964 or ERR1022307.contigs.RAST.CDS.3374 or ERR1022307.contigs.RAST.CDS.1331 | -
3OAS180: 3-oxoacyl-[acyl-carrier-protein] synthase (n-C18:0) | H+ + Malonyl-[acyl-carrier protein] + Palmitoyl-ACP (n-C16:0ACP) -> 3-Oxooctadecanoyl-[acyl-carrier protein] + acyl carrier protein + CO2 | cytosol | 2.3.1.41 | ERR1022307.contigs.RAST.CDS.3370 and ERR1022307.contigs.RAST.CDS.3375 | -
3OAR180: 3-oxoacyl-[acyl-carrier-protein] reductase (n-C18:0) | 3-Oxooctadecanoyl-[acyl-carrier protein] + H+ + NADPH <-> (R)-3-Hydroxyoctadecanoyl-[acyl-carrier protein] + NADP+ | cytosol | 1.1.1.100 | ERR1022307.contigs.RAST.CDS.1331 or ERR1022307.contigs.RAST.CDS.3374 or ERR1022307.contigs.RAST.CDS.2964 | -
3OAS2M3: 2-methylpropionyl-ACPmalonyl-[acyl-carrier-protein] C-acyltransferase (decarboxylating) | 2-methylpropionyl-ACP,isobutyryl-ACP + H+ + Malonyl-[acyl-carrier protein] -> 4-methyl-3-oxo-pentanoyl-ACP + acyl carrier protein + CO2 | cytosol | 2.3.1.41 | ERR1022307.contigs.RAST.CDS.3375 and ERR1022307.contigs.RAST.CDS.3370 | -
3OAR4M5: 4-methyl-3-oxo-pentanoyl-ACPNADP+ oxidoreductase | 4-methyl-3-oxo-pentanoyl-ACP + H+ + NADPH <-> 4-methyl-3-hydroxy-pentanoyl-ACP + NADP+ | cytosol | 1.1.1.100 | ERR1022307.contigs.RAST.CDS.1331 or ERR1022307.contigs.RAST.CDS.3374 or ERR1022307.contigs.RAST.CDS.2964 | -
3OAS3M4: 3-methylbutanoyl-ACPmalonyl-[acyl-carrier-protein] C-acyltransferase (decarboxylating) | 3-methylbutanoyl-ACP,isovaleryl-ACP + H+ + Malonyl-[acyl-carrier protein] -> 5-methyl-3-oxo-hexanoyl-ACP + acyl carrier protein + CO2 | cytosol | 2.3.1.41 | ERR1022307.contigs.RAST.CDS.3375 and ERR1022307.contigs.RAST.CDS.3370 | -
3OAR5M6: 5-methyl-3-oxo-hexanoyl-ACPNADP+ oxidoreductase | 5-methyl-3-oxo-hexanoyl-ACP + H+ + NADPH <-> 5-methyl-3-hydroxy-hexanoyl-ACP + NADP+ | cytosol | 1.1.1.100 | ERR1022307.contigs.RAST.CDS.2964 or ERR1022307.contigs.RAST.CDS.3374 or ERR1022307.contigs.RAST.CDS.1331 | -
3HAD5M6: 5-methyl-3-hydroxy-hexanoyl-ACP hydro-lyase | 5-methyl-3-hydroxy-hexanoyl-ACP -> 5-methyl-trans-hex-2-enoyl-ACP + H2O | cytosol | 4.2.1.59 | - | -
EAR5M6x: 5-methyl-trans-hex-2-enoyl-ACPNAD+ oxidoreductase (A-specific) | 5-methyl-trans-hex-2-enoyl-ACP + H+ + NADH -> 5-methyl-hexanoyl-ACP + NAD+ | cytosol | 1.3.1.9 | - | -
3OAS5M6: 5-methyl-hexanoyl-ACPmalonyl-[acyl-carrier-protein] C-acyltransferase (decarboxylating) | 5-methyl-hexanoyl-ACP + H+ + Malonyl-[acyl-carrier protein] -> 7-methyl-3-oxo-octanoyl-ACP + acyl carrier protein + CO2 | cytosol | 2.3.1.41 | ERR1022307.contigs.RAST.CDS.3370 and ERR1022307.contigs.RAST.CDS.3375 | -
3OAR7M8: 7-methyl-3-oxo-octanoyl-ACPNADP+ oxidoreductase | 7-methyl-3-oxo-octanoyl-ACP + H+ + NADPH <-> 7-methyl-3-hydroxy-octanoyl-ACP + NADP+ | cytosol | 1.1.1.100 | ERR1022307.contigs.RAST.CDS.1331 or ERR1022307.contigs.RAST.CDS.3374 or ERR1022307.contigs.RAST.CDS.2964 | -
3HAD7M8: 7-methyl-3-hydroxy-octanoyl-ACP hydro-lyase | 7-methyl-3-hydroxy-octanoyl-ACP -> 7-methyl-trans-oct-2-enoyl-ACP + H2O | cytosol | 4.2.1.59 | - | -
EAR7M8x: 7-methyl-trans-oct-2-enoyl-ACPNAD+ oxidoreductase (A-specific) | 7-methyl-trans-oct-2-enoyl-ACP + H+ + NADH -> 7-methyl-octanoyl-ACP + NAD+ | cytosol | 1.3.1.9 | - | -
3OAS7M8: 7-methyl-octanoyl-ACPmalonyl-[acyl-carrier-protein] C-acyltransferase (decarboxylating) | 7-methyl-octanoyl-ACP + H+ + Malonyl-[acyl-carrier protein] -> 9-methyl-3-oxo-decanoyl-ACP + acyl carrier protein + CO2 | cytosol | 2.3.1.41 | ERR1022307.contigs.RAST.CDS.3370 and ERR1022307.contigs.RAST.CDS.3375 | -
3OAR9M10: 9-methyl-3-oxo-decanoyl-ACPNADP+ oxidoreductase | 9-methyl-3-oxo-decanoyl-ACP + H+ + NADPH <-> 9-methyl-3-hydroxy-decanoyl-ACP + NADP+ | cytosol | 1.1.1.100 | ERR1022307.contigs.RAST.CDS.3374 or ERR1022307.contigs.RAST.CDS.1331 or ERR1022307.contigs.RAST.CDS.2964 | -
3HAD9M10: 9-methyl-3-hydroxy-decanoyl-ACP hydro-lyase | 9-methyl-3-hydroxy-decanoyl-ACP -> 9-methyl-trans-dec-2-enoyl-ACP + H2O | cytosol | 4.2.1.59 | - | -
EAR9M10x: 9-methyl-trans-dec-2-enoyl-ACPNAD+ oxidoreductase (A-specific) | 9-methyl-trans-dec-2-enoyl-ACP + H+ + NADH -> 9-methyl-decanoyl-ACP + NAD+ | cytosol | 1.3.1.9 | - | -
3OAS9M10: 9-methyl-decanoyl-ACPmalonyl-[acyl-carrier-protein] C-acyltransferase (decarboxylating) | 9-methyl-decanoyl-ACP + H+ + Malonyl-[acyl-carrier protein] -> 11-methyl-3-oxo-dodecanoyl-ACP + acyl carrier protein + CO2 | cytosol | 2.3.1.41 | ERR1022307.contigs.RAST.CDS.3375 and ERR1022307.contigs.RAST.CDS.3370 | -
3OAR11M12: 11-methyl-3-oxo-dodecanoyl-ACPNADP+ oxidoreductase | 11-methyl-3-oxo-dodecanoyl-ACP + H+ + NADPH <-> 11-methyl-3-hydroxy-dodecanoyl-ACP + NADP+ | cytosol | 1.1.1.100 | ERR1022307.contigs.RAST.CDS.2964 or ERR1022307.contigs.RAST.CDS.3374 or ERR1022307.contigs.RAST.CDS.1331 | -
3HAD11M12: 11-methyl-3-hydroxy-dodecanoyl-ACP hydro-lyase | 11-methyl-3-hydroxy-dodecanoyl-ACP -> 11-methyl-trans-dodec-2-enoyl-ACP + H2O | cytosol | 4.2.1.59 | - | -
EAR11M12x: 11-methyl-trans-dodec-2-enoyl-ACPNAD+ oxidoreductase (A-specific) | 11-methyl-trans-dodec-2-enoyl-ACP + H+ + NADH -> 11-methyl-dodecanoyl-ACP + NAD+ | cytosol | 1.3.1.9 | - | -
3OAS11M12: 11-methyl-dodecanoyl-ACPmalonyl-[acyl-carrier-protein] C-acyltransferase (decarboxylating) | 11-methyl-dodecanoyl-ACP + H+ + Malonyl-[acyl-carrier protein] -> 13-methyl-3-oxo-tetra-decanoyl-ACP + acyl carrier protein + CO2 | cytosol | 2.3.1.41 | ERR1022307.contigs.RAST.CDS.3375 and ERR1022307.contigs.RAST.CDS.3370 | -
3OAR13M14: 13-methyl-3-oxo-tetra-decanoyl-ACPNADP+ oxidoreductase | 13-methyl-3-oxo-tetra-decanoyl-ACP + H+ + NADPH <-> 13-methyl-3-hydroxy-tetra-decanoyl-ACP + NADP+ | cytosol | 1.1.1.100 | ERR1022307.contigs.RAST.CDS.2964 or ERR1022307.contigs.RAST.CDS.3374 or ERR1022307.contigs.RAST.CDS.1331 | -
3HAD13M14: 13-methyl-3-hydroxy-tetra-decanoyl-ACP hydro-lyase | 13-methyl-3-hydroxy-tetra-decanoyl-ACP -> 13-methyl-trans-tetra-dec-2-enoyl-ACP + H2O | cytosol | 4.2.1.59 | - | -
EAR13M14x: 13-methyl-trans-tetra-dec-2-enoyl-ACPNAD+ oxidoreductase (A-specific) | 13-methyl-trans-tetra-dec-2-enoyl-ACP + H+ + NADH -> 13-methyl-tetra-decanoyl-ACP + NAD+ | cytosol | 1.3.1.9 | - | -
3OAS13M14: 13-methyl-tetra-decanoyl-ACPmalonyl-[acyl-carrier-protein] C-acyltransferase (decarboxylating) | 13-methyl-tetra-decanoyl-ACP + H+ + Malonyl-[acyl-carrier protein] -> 15-methyl-3-oxo-hexa-decanoyl-ACP + acyl carrier protein + CO2 | cytosol | 2.3.1.41 | ERR1022307.contigs.RAST.CDS.3370 and ERR1022307.contigs.RAST.CDS.3375 | -
3OAR15M16: 15-methyl-3-oxo-hexa-decanoyl-ACPNADP+ oxidoreductase | 15-methyl-3-oxo-hexa-decanoyl-ACP + H+ + NADPH <-> 15-methyl-3-hydroxy-hexa-decanoyl-ACP + NADP+ | cytosol | 1.1.1.100 | ERR1022307.contigs.RAST.CDS.1331 or ERR1022307.contigs.RAST.CDS.3374 or ERR1022307.contigs.RAST.CDS.2964 | -
3HAD15M16: 15-methyl-3-hydroxy-hexa-decanoyl-ACP hydro-lyase | 15-methyl-3-hydroxy-hexa-decanoyl-ACP -> 15-methyl-trans-hexa-dec-2-enoyl-ACP + H2O | cytosol | 4.2.1.59 | - | -
EAR15M16x: 15-methyl-trans-hexa-dec-2-enoyl-ACPNAD+ oxidoreductase (A-specific) | 15-methyl-trans-hexa-dec-2-enoyl-ACP + H+ + NADH -> 15-methyl-hexa-decanoyl-ACP + NAD+ | cytosol | 1.3.1.9 | - | -
3OAS4M3O6: 4-methyl-3-oxo-hexanoyl-ACPmalonyl-[acyl-carrier-protein] C-acyltransferase (decarboxylating) | 2-methylbutanoyl-ACP,2-methylbutyryl-ACP + H+ + Malonyl-[acyl-carrier protein] -> 4-methyl-3-oxo-hexanoyl-ACP + acyl carrier protein + CO2 | cytosol | 2.3.1.41 | ERR1022307.contigs.RAST.CDS.3370 and ERR1022307.contigs.RAST.CDS.3375 | -
3OAR4M6: 4-methyl-3-oxo-hexanoyl-ACPNADP+ oxidoreductase | 4-methyl-3-oxo-hexanoyl-ACP + H+ + NADPH <-> 4-methyl-3-hydroxy-hexanoyl-ACP + NADP+ | cytosol | 1.1.1.100 | ERR1022307.contigs.RAST.CDS.3374 or ERR1022307.contigs.RAST.CDS.2964 or ERR1022307.contigs.RAST.CDS.1331 | -
3HAD4M6: 4-methyl-3-hydroxy-hexanoyl-ACP hydro-lyase | 4-methyl-3-hydroxy-hexanoyl-ACP -> 4-methyl-trans-hex-2-enoyl-ACP + H2O | cytosol | 4.2.1.59 | - | -
EAR4M6x: 4-methyl-trans-hex-2-enoyl-ACPNAD+ oxidoreductase (A-specific) | 4-methyl-trans-hex-2-enoyl-ACP + H+ + NADH -> 4-methyl-hexanoyl-ACP + NAD+ | cytosol | 1.3.1.9 | - | -
3OAS4M6: 4-methyl-hexanoyl-ACPmalonyl-[acyl-carrier-protein] C-acyltransferase (decarboxylating) | 4-methyl-hexanoyl-ACP + H+ + Malonyl-[acyl-carrier protein] -> 6-methyl-3-oxo-octanoyl-ACP + acyl carrier protein + CO2 | cytosol | 2.3.1.41 | ERR1022307.contigs.RAST.CDS.3370 and ERR1022307.contigs.RAST.CDS.3375 | -
3OAR6M8: 6-methyl-3-oxo-octanoyl-ACPNADP+ oxidoreductase | 6-methyl-3-oxo-octanoyl-ACP + H+ + NADPH <-> 6-methyl-3-hydroxy-octanoyl-ACP + NADP+ | cytosol | 1.1.1.100 | ERR1022307.contigs.RAST.CDS.3374 or ERR1022307.contigs.RAST.CDS.1331 or ERR1022307.contigs.RAST.CDS.2964 | -
3HAD6M8: 6-methyl-3-hydroxy-octanoyl-ACP hydro-lyase | 6-methyl-3-hydroxy-octanoyl-ACP -> 6-methyl-trans-oct-2-enoyl-ACP + H2O | cytosol | 4.2.1.59 | - | -
EAR6M8x: 6-methyl-trans-oct-2-enoyl-ACPNAD+ oxidoreductase (A-specific) | 6-methyl-trans-oct-2-enoyl-ACP + H+ + NADH -> 6-methyl-octanoyl-ACP + NAD+ | cytosol | 1.3.1.9 | - | -
3OAS6M8: 6-methyl-octanoyl-ACPmalonyl-[acyl-carrier-protein] C-acyltransferase (decarboxylating) | 6-methyl-octanoyl-ACP + H+ + Malonyl-[acyl-carrier protein] -> 8-methyl-3-oxo-decanoyl-ACP + acyl carrier protein + CO2 | cytosol | 2.3.1.41 | ERR1022307.contigs.RAST.CDS.3370 and ERR1022307.contigs.RAST.CDS.3375 | -
3OAR8M10: 8-methyl-3-oxo-decanoyl-ACPNADP+ oxidoreductase | 8-methyl-3-oxo-decanoyl-ACP + H+ + NADPH <-> 8-methyl-3-hydroxy-decanoyl-ACP + NADP+ | cytosol | 1.1.1.100 | ERR1022307.contigs.RAST.CDS.2964 or ERR1022307.contigs.RAST.CDS.3374 or ERR1022307.contigs.RAST.CDS.1331 | -
3HAD8M10: 8-methyl-3-hydroxy-decanoyl-ACP hydro-lyase | 8-methyl-3-hydroxy-decanoyl-ACP -> 8-methyl-trans-dec-2-enoyl-ACP + H2O | cytosol | 4.2.1.59 | - | -
EAR8M10x: 8-methyl-trans-dec-2-enoyl-ACPNAD+ oxidoreductase (A-specific) | 8-methyl-trans-dec-2-enoyl-ACP + H+ + NADH -> 8-methyl-decanoyl-ACP + NAD+ | cytosol | 1.3.1.9 | - | -
3OAS8M10: 8-methyl-decanoyl-ACPmalonyl-[acyl-carrier-protein] C-acyltransferase (decarboxylating) | 8-methyl-decanoyl-ACP + H+ + Malonyl-[acyl-carrier protein] -> 10-methyl-3-oxo-dodecanoyl-ACP + acyl carrier protein + CO2 | cytosol | 2.3.1.41 | ERR1022307.contigs.RAST.CDS.3375 and ERR1022307.contigs.RAST.CDS.3370 | -
3OAR10M12: 10-methyl-3-oxo-dodecanoyl-ACPNADP+ oxidoreductase | 10-methyl-3-oxo-dodecanoyl-ACP + H+ + NADPH <-> 10-methyl-3-hydroxy-dodecanoyl-ACP + NADP+ | cytosol | 1.1.1.100 | ERR1022307.contigs.RAST.CDS.3374 or ERR1022307.contigs.RAST.CDS.2964 or ERR1022307.contigs.RAST.CDS.1331 | -
3HAD10M12: 10-methyl-3-hydroxy-dodecanoyl-ACP hydro-lyase | 10-methyl-3-hydroxy-dodecanoyl-ACP -> 10-methyl-trans-dodec-2-enoyl-ACP + H2O | cytosol | 4.2.1.59 | - | -
EAR10M12x: 10-methyl-trans-dodec-2-enoyl-ACPNAD+ oxidoreductase (A-specific) | 10-methyl-trans-dodec-2-enoyl-ACP + H+ + NADH -> 10-methyl-dodecanoyl-ACP + NAD+ | cytosol | 1.3.1.9 | - | -
3OAS10M12: 10-methyl-dodecanoyl-ACPmalonyl-[acyl-carrier-protein] C-acyltransferase (decarboxylating) | 10-methyl-dodecanoyl-ACP + H+ + Malonyl-[acyl-carrier protein] -> 12-methyl-3-oxo-tetra-decanoyl-ACP + acyl carrier protein + CO2 | cytosol | 2.3.1.41 | ERR1022307.contigs.RAST.CDS.3375 and ERR1022307.contigs.RAST.CDS.3370 | -
3OAR12M14: 12-methyl-3-oxo-tetra-decanoyl-ACPNADP+ oxidoreductase | 12-methyl-3-oxo-tetra-decanoyl-ACP + H+ + NADPH <-> 12-methyl-3-hydroxy-tetra-decanoyl-ACP + NADP+ | cytosol | 1.1.1.100 | ERR1022307.contigs.RAST.CDS.3374 or ERR1022307.contigs.RAST.CDS.2964 or ERR1022307.contigs.RAST.CDS.1331 | -
3HAD12M14: 12-methyl-3-hydroxy-tetra-decanoyl-ACP hydro-lyase | 12-methyl-3-hydroxy-tetra-decanoyl-ACP -> 12-methyl-trans-tetra-dec-2-enoyl-ACP + H2O | cytosol | 4.2.1.59 | - | -
EAR12M14x: 12-methyl-trans-tetra-dec-2-enoyl-ACPNAD+ oxidoreductase (A-specific) | 12-methyl-trans-tetra-dec-2-enoyl-ACP + H+ + NADH -> 12-methyl-tetra-decanoyl-ACP + NAD+ | cytosol | 1.3.1.9 | - | -
3OAS12M14: 12-methyl-tetra-decanoyl-ACPmalonyl-[acyl-carrier-protein] C-acyltransferase (decarboxylating) | 12-methyl-tetra-decanoyl-ACP + H+ + Malonyl-[acyl-carrier protein] -> 14-methyl-3-oxo-hexa-decanoyl-ACP + acyl carrier protein + CO2 | cytosol | 2.3.1.41 | ERR1022307.contigs.RAST.CDS.3370 and ERR1022307.contigs.RAST.CDS.3375 | -
3OAR14M16: 14-methyl-3-oxo-hexa-decanoyl-ACPNADP+ oxidoreductase | 14-methyl-3-oxo-hexa-decanoyl-ACP + H+ + NADPH <-> 14-methyl-3-hydroxy-hexa-decanoyl-ACP + NADP+ | cytosol | 1.1.1.100 | ERR1022307.contigs.RAST.CDS.3374 or ERR1022307.contigs.RAST.CDS.2964 or ERR1022307.contigs.RAST.CDS.1331 | -
3HAD14M16: 14-methyl-3-hydroxy-hexa-decanoyl-ACP hydro-lyase | 14-methyl-3-hydroxy-hexa-decanoyl-ACP -> 14-methyl-trans-hexa-dec-2-enoyl-ACP + H2O | cytosol | 4.2.1.59 | - | -
EAR14M16x: 14-methyl-trans-hexa-dec-2-enoyl-ACPNAD+ oxidoreductase (A-specific) | 14-methyl-trans-hexa-dec-2-enoyl-ACP + H+ + NADH -> 14-methyl-hexa-decanoyl-ACP + NAD+ | cytosol | 1.3.1.9 | - | -
3OAS4M5: 4-methyl-pentanoyl-ACPmalonyl-[acyl-carrier-protein] C-acyltransferase (decarboxylating) | 4-methyl-pentanoyl-ACP + H+ + Malonyl-[acyl-carrier protein] -> 6-methyl-3-oxo-heptanoyl-ACP + acyl carrier protein + CO2 | cytosol | 2.3.1.41 | ERR1022307.contigs.RAST.CDS.3370 and ERR1022307.contigs.RAST.CDS.3375 | -
3OAR6M7: 6-methyl-3-oxo-heptanoyl-ACPNADP+ oxidoreductase | 6-methyl-3-oxo-heptanoyl-ACP + H+ + NADPH <-> 6-methyl-3-hydroxy-heptanoyl-ACP + NADP+ | cytosol | 1.1.1.100 | ERR1022307.contigs.RAST.CDS.1331 or ERR1022307.contigs.RAST.CDS.3374 or ERR1022307.contigs.RAST.CDS.2964 | -
3OAS60: 3-oxoacyl-[acyl-carrier-protein] synthase (n-C6:0) | Butyryl-ACP (n-C4:0ACP) + H+ + Malonyl-[acyl-carrier protein] -> 3-Oxohexanoyl-[acyl-carrier protein] + acyl carrier protein + CO2 | cytosol | 2.3.1.41 | ERR1022307.contigs.RAST.CDS.3375 and ERR1022307.contigs.RAST.CDS.3370 | -
3OAR60: 3-oxoacyl-[acyl-carrier-protein] reductase (n-C6:0) | 3-Oxohexanoyl-[acyl-carrier protein] + H+ + NADPH <-> (R)-3-Hydroxyhexanoyl-[acyl-carrier protein] + NADP+ | cytosol | 1.1.1.100 | ERR1022307.contigs.RAST.CDS.1331 or ERR1022307.contigs.RAST.CDS.3374 or ERR1022307.contigs.RAST.CDS.2964 | -
3OAS6M7: 6-methyl-heptanoyl-ACPmalonyl-[acyl-carrier-protein] C-acyltransferase (decarboxylating) | 6-methyl-heptanoyl-ACP + H+ + Malonyl-[acyl-carrier protein] -> 8-methyl-3-oxo-nonanoyl-ACP + acyl carrier protein + CO2 | cytosol | 2.3.1.41 | ERR1022307.contigs.RAST.CDS.3370 and ERR1022307.contigs.RAST.CDS.3375 | -
3OAR8M9: 8-methyl-3-oxo-nonanoyl-ACPNADP+ oxidoreductase | 8-methyl-3-oxo-nonanoyl-ACP + H+ + NADPH <-> 8-methyl-3-hydroxy-nonanoyl-ACP + NADP+ | cytosol | 1.1.1.100 | ERR1022307.contigs.RAST.CDS.3374 or ERR1022307.contigs.RAST.CDS.1331 or ERR1022307.contigs.RAST.CDS.2964 | -
3OAS80: 3-oxoacyl-[acyl-carrier-protein] synthase (n-C8:0) | H+ + Hexanoyl-ACP (n-C6:0ACP) + Malonyl-[acyl-carrier protein] -> 3-Oxooctanoyl-[acyl-carrier protein] + acyl carrier protein + CO2 | cytosol | 2.3.1.41 | ERR1022307.contigs.RAST.CDS.3370 and ERR1022307.contigs.RAST.CDS.3375 | -
3OAR80: 3-oxoacyl-[acyl-carrier-protein] reductase (n-C8:0) | 3-Oxooctanoyl-[acyl-carrier protein] + H+ + NADPH <-> (R)-3-Hydroxyoctanoyl-[acyl-carrier protein] + NADP+ | cytosol | 1.1.1.100 | ERR1022307.contigs.RAST.CDS.3374 or ERR1022307.contigs.RAST.CDS.1331 or ERR1022307.contigs.RAST.CDS.2964 | -
3OAS8M9: 8-methyl-nonanoyl-ACPmalonyl-[acyl-carrier-protein] C-acyltransferase (decarboxylating) | 8-methyl-nonanoyl-ACP + H+ + Malonyl-[acyl-carrier protein] -> 10-methyl-3-oxo-undecanoyl-ACP + acyl carrier protein + CO2 | cytosol | 2.3.1.41 | ERR1022307.contigs.RAST.CDS.3370 and ERR1022307.contigs.RAST.CDS.3375 | -
3OAR10M11: 10-methyl-3-oxo-undecanoyl-ACPNADP+ oxidoreductase | 10-methyl-3-oxo-undecanoyl-ACP + H+ + NADPH <-> 10-methyl-3-hydroxy-undecanoyl-ACP + NADP+ | cytosol | 1.1.1.100 | ERR1022307.contigs.RAST.CDS.3374 or ERR1022307.contigs.RAST.CDS.2964 or ERR1022307.contigs.RAST.CDS.1331 | -
KAS14: beta-ketoacyl-ACP synthase | Acetyl-ACP + H+ + Malonyl-[acyl-carrier protein] -> acyl carrier protein + Acetoacetyl-ACP + CO2 | cytosol | 2.3.1.41 | ERR1022307.contigs.RAST.CDS.3370 and ERR1022307.contigs.RAST.CDS.3375 | -
3OAR40: 3-oxoacyl-[acyl-carrier-protein] reductase (n-C4:0) | Acetoacetyl-ACP + H+ + NADPH <-> (3R)-3-Hydroxyacyl-[acyl-carrier protein] + NADP+ | cytosol | 1.1.1.100 | ERR1022307.contigs.RAST.CDS.3374 or ERR1022307.contigs.RAST.CDS.2964 or ERR1022307.contigs.RAST.CDS.1331 | -